Nicotinate and nicotinamide metabolism - Sulfolobales archaeon HS-7
KEGG pathway sahs00760
Organism: Sulfolobales archaeon HS-7 (Prokaryotes > Archaea > Thermoproteota > unclassified Sulfolobales)
Genes are placed on KEGG's reference pathway by orthology. The organism may not use every step.
Class: Metabolism > Metabolism of cofactors and vitamins

Reactions
  Nicotinate D-ribonucleotide <=> Deamino-NAD+. ATP + Nicotinate D-ribonucleotide <=> Diphosphate + Deamino-NAD+ (R03005, EC 2.7.7.1). Catalysed by nicotinamide-nucleotide adenylyltransferase: HS7_07870.
  Deamino-NAD+ => NAD+. ATP + Deamino-NAD+ + Ammonia <=> AMP + Diphosphate + NAD+ (R00189, EC 6.3.1.5). Catalysed by NAD+ synthase: HS7_21110.
  Nicotinate D-ribonucleotide <=> Nicotinate. Nicotinate D-ribonucleotide + Diphosphate + ADP + Orthophosphate <=> Nicotinate + 5-Phospho-alpha-D-ribose 1-diphosphate + ATP + H2O + H+ (R01724, EC 6.3.4.21). Catalysed by nicotinate phosphoribosyltransferase: HS7_21000.
  Nicotinamide D-ribonucleotide <=> NAD+. ATP + Nicotinamide D-ribonucleotide <=> Diphosphate + NAD+ (R00137, EC 2.7.7.1). Catalysed by nicotinamide-nucleotide adenylyltransferase: HS7_07870.
  NAD+ => NADP+. ATP + NAD+ <=> ADP + NADP+ (R00104, EC 2.7.1.23). Catalysed by NAD+ kinase: HS7_09770.

Compounds on the reference map, across all species
NAD+; NADP+; Pyruvate; Succinate; L-Aspartate; Glycerone phosphate; Fumarate; Nicotinamide; Propanoate; Succinate semialdehyde; Nicotinate; 4-Aminobutanoate; Nicotinamide D-ribonucleotide; Nicotine; Deamino-NAD+; 2,3-Dimethylmaleate; 6-Hydroxynicotinate; (S)-6-Hydroxynicotine; 2,5-Dihydroxypyridine; Nicotinate D-ribonucleotide; 6-Hydroxypseudooxynicotine; Maleic acid; Maleamate; Methylitaconate; 1-Methylnicotinamide; 2-Methyleneglutarate; (R)-6-Hydroxynicotine; 2,6-Dihydroxypyridine; Nicotinamide-beta-riboside; 2,3,6-Trihydroxypyridine; (2R,3S)-2,3-Dimethylmalate; Quinolinate; 6-Oxo-1,4,5,6-tetrahydronicotinate; Nicotinurate; Iminoaspartate; Nicotinate D-ribonucleoside; N1-Methyl-2-pyridone-5-carboxamide; N1-Methyl-4-pyridone-5-carboxamide; 1-Methylpyrrolinium; 2,6-Dihydroxynicotinate; 2,6-Dihydroxypseudooxynicotine; 4-Methylaminobutyrate; 2,6-Dihydroxy-N-methylmyosmine; Blue pigment; 2-Formylglutarate; (R)-Nicotine; (S)-2-(Hydroxymethyl)glutarate; N-Formylmaleamic acid; 4-Oxo-1-(3-pyridyl)-1-butanone; 3-Succinoylpyridine; 6-Hydroxy-3-succinoylpyridine; Pseudooxynicotine; 3,3'-Bipyridine-2,2',5,5',6,6'-hexol; 5-(N-Methyl-4,5-dihydro-1H-pyrrol-2-yl)pyridin-2-ol; N-Methylmyosmine

Related pathways
  Citrate cycle (TCA cycle); Alanine, aspartate and glutamate metabolism; Tryptophan metabolism; Pyruvate metabolism; C5-Branched dibasic acid metabolism
